Organism: Coprobacter secundus subsp. similis. Proteins placed by automatic annotation (unreviewed entries).

Member: beta-ketoacyl-[acyl-carrier-protein] synthase III (EC 2.3.1.180). Genes: fabH2 (Cop2CBH44_19400, A0A7G1I1R1)
  malonyl-[ACP] + acetyl-CoA + H(+) = 3-oxobutanoyl-[ACP] + CO2 + CoA [RHEA:12080]
Member: 3-oxoacyl-[acyl-carrier-protein] reductase (EC 1.1.1.100). Genes: Cop2CBH44_07320 (A0A7G1HRP3)
  a (3R)-hydroxyacyl-[ACP] + NADP(+) = a 3-oxoacyl-[ACP] + NADPH + H(+) [RHEA:17397]
Member: beta-ketoacyl-[acyl-carrier-protein] synthase I (EC 2.3.1.41); beta-ketoacyl-[acyl-carrier-protein] synthase II (EC 2.3.1.179). Genes: Cop2CBH44_24130 (A0A7G1HWT9)
  a fatty acyl-[ACP] + malonyl-[ACP] + H(+) = a 3-oxoacyl-[ACP] + holo-[ACP] + CO2 [RHEA:22836]
  (9Z)-hexadecenoyl-[ACP] + malonyl-[ACP] + H(+) = 3-oxo-(11Z)-octadecenoyl-[ACP] + holo-[ACP] + CO2 [RHEA:55040]
Other members. Genes: acpP (Cop2CBH44_24120, A0A7G1HWI9)

Pathway: fatty acid biosynthesis (lipid metabolism) in Coprobacter secundus subsp. similis.
